Fatty acid biosynthesis - Klebsiella aerogenes KCTC 2190
KEGG pathway eae00061
Organism: Klebsiella aerogenes KCTC 2190 (Prokaryotes > Bacteria > Enterobacteria > Klebsiella)
Genes are placed on KEGG's reference pathway by orthology. The organism may not use every step.
Class: Metabolism > Lipid metabolism

[Fatty acid biosynthesis, elongation (module M00083, complete in this genome)]
1) Acetyl-[acyl-carrier protein] + Malonyl-[acyl-carrier protein] => Acetoacetyl-[acp]. Acetyl-[acyl-carrier protein] + Malonyl-[acyl-carrier protein] <=> Acetoacetyl-[acp] + CO2 + Acyl-carrier protein (R04355, EC 2.3.1.179, 2.3.1.41). Catalysed by 3-oxoacyl-[acyl-carrier-protein] synthase I: EAE_05645, EAE_24615; 3-oxoacyl-[acyl-carrier-protein] synthase II: EAE_05660, EAE_16385.
2) Acetoacetyl-[acp] <=> (3R)-3-Hydroxybutanoyl-[acyl-carrier protein]. (3R)-3-Hydroxybutanoyl-[acyl-carrier protein] + NADP+ <=> Acetoacetyl-[acp] + NADPH + H+ (R04533, EC 1.1.1.100). Catalysed by 3-oxoacyl-[acyl-carrier protein] reductase: EAE_02335, fabG (EAE_05655), EAE_12625, EAE_13695, fabG (EAE_16375), EAE_19740.
3) (3R)-3-Hydroxybutanoyl-[acyl-carrier protein] <=> But-2-enoyl-[acyl-carrier protein]. (3R)-3-Hydroxybutanoyl-[acyl-carrier protein] <=> But-2-enoyl-[acyl-carrier protein] + H2O (R04428, EC 4.2.1.59). Catalysed by 3-hydroxyacyl-[acyl-carrier protein] dehydratase / trans-2-decenoyl-[acyl-carrier protein] isomerase: EAE_15335; 3-hydroxyacyl-[acyl-carrier-protein] dehydratase: fabZ (EAE_11695).
4) But-2-enoyl-[acyl-carrier protein] <=> Butyryl-[acp]. Butyryl-[acp] + NAD+ <=> But-2-enoyl-[acyl-carrier protein] + NADH + H+ (R04429, EC 1.3.1.9). Catalysed by enoyl-[acyl-carrier protein] reductase I: EAE_21270. Alternatively: Butyryl-[acp] + NADP+ <=> But-2-enoyl-[acyl-carrier protein] + NADPH + H+ (R04430, EC 1.3.1.10). Catalysed by enoyl-[acyl-carrier protein] reductase I: EAE_21270.
5) Butyryl-[acp] + Malonyl-[acyl-carrier protein] => 3-Oxohexanoyl-[acp]. Butyryl-[acp] + Malonyl-[acyl-carrier protein] <=> 3-Oxohexanoyl-[acp] + CO2 + Acyl-carrier protein (R04952, EC 2.3.1.179, 2.3.1.41). Catalysed by 3-oxoacyl-[acyl-carrier-protein] synthase I: EAE_05645, EAE_24615; 3-oxoacyl-[acyl-carrier-protein] synthase II: EAE_05660, EAE_16385.
6) 3-Oxohexanoyl-[acp] <=> (3R)-3-Hydroxyhexanoyl-[acyl-carrier protein]. (3R)-3-Hydroxyhexanoyl-[acyl-carrier protein] + NADP+ <=> 3-Oxohexanoyl-[acp] + NADPH + H+ (R04953, EC 1.1.1.100). Catalysed by 3-oxoacyl-[acyl-carrier protein] reductase: EAE_02335, fabG, EAE_12625, EAE_13695, EAE_19740.
7) (3R)-3-Hydroxyhexanoyl-[acyl-carrier protein] <=> trans-Hex-2-enoyl-[acp]. (3R)-3-Hydroxyhexanoyl-[acyl-carrier protein] <=> trans-Hex-2-enoyl-[acp] + H2O (R04954, EC 4.2.1.59). Catalysed by 3-hydroxyacyl-[acyl-carrier protein] dehydratase / trans-2-decenoyl-[acyl-carrier protein] isomerase: EAE_15335; 3-hydroxyacyl-[acyl-carrier-protein] dehydratase: fabZ.
8) trans-Hex-2-enoyl-[acp] <=> Hexanoyl-[acp]. Hexanoyl-[acp] + NAD+ <=> trans-Hex-2-enoyl-[acp] + NADH + H+ (R04955, EC 1.3.1.9). Catalysed by enoyl-[acyl-carrier protein] reductase I: EAE_21270. Alternatively: Hexanoyl-[acp] + NADP+ <=> trans-Hex-2-enoyl-[acp] + NADPH + H+ (R04956, EC 1.3.1.10). Catalysed by enoyl-[acyl-carrier protein] reductase I: EAE_21270.
9) Hexanoyl-[acp] + Malonyl-[acyl-carrier protein] => 3-Oxooctanoyl-[acp]. Hexanoyl-[acp] + Malonyl-[acyl-carrier protein] <=> 3-Oxooctanoyl-[acp] + CO2 + Acyl-carrier protein (R04957, EC 2.3.1.179, 2.3.1.41). Catalysed by 3-oxoacyl-[acyl-carrier-protein] synthase I: EAE_05645, EAE_24615; 3-oxoacyl-[acyl-carrier-protein] synthase II: EAE_05660, EAE_16385.
10) 3-Oxooctanoyl-[acp] <=> (3R)-3-Hydroxyoctanoyl-[acyl-carrier protein]. (3R)-3-Hydroxyoctanoyl-[acyl-carrier protein] + NADP+ <=> 3-Oxooctanoyl-[acp] + NADPH + H+ (R04536, EC 1.1.1.100). Catalysed by 3-oxoacyl-[acyl-carrier protein] reductase: EAE_02335, fabG, EAE_12625, EAE_13695, EAE_19740.
11) (3R)-3-Hydroxyoctanoyl-[acyl-carrier protein] <=> trans-Oct-2-enoyl-[acp]. (3R)-3-Hydroxyoctanoyl-[acyl-carrier protein] <=> trans-Oct-2-enoyl-[acp] + H2O (R04537, EC 4.2.1.59). Catalysed by 3-hydroxyacyl-[acyl-carrier protein] dehydratase / trans-2-decenoyl-[acyl-carrier protein] isomerase: EAE_15335; 3-hydroxyacyl-[acyl-carrier-protein] dehydratase: fabZ.
12) trans-Oct-2-enoyl-[acp] <=> Octanoyl-[acp]. Octanoyl-[acp] + NAD+ <=> trans-Oct-2-enoyl-[acp] + NADH + H+ (R04958, EC 1.3.1.9). Catalysed by enoyl-[acyl-carrier protein] reductase I: EAE_21270. Alternatively: Octanoyl-[acp] + NADP+ <=> trans-Oct-2-enoyl-[acp] + NADPH + H+ (R04959, EC 1.3.1.10). Catalysed by enoyl-[acyl-carrier protein] reductase I: EAE_21270.
13) Octanoyl-[acp] + Malonyl-[acyl-carrier protein] => 3-Oxodecanoyl-[acp]. Octanoyl-[acp] + Malonyl-[acyl-carrier protein] <=> 3-Oxodecanoyl-[acp] + CO2 + Acyl-carrier protein (R04960, EC 2.3.1.179, 2.3.1.41). Catalysed by 3-oxoacyl-[acyl-carrier-protein] synthase I: EAE_05645, EAE_24615; 3-oxoacyl-[acyl-carrier-protein] synthase II: EAE_05660, EAE_16385.
14) 3-Oxodecanoyl-[acp] <=> (3R)-3-Hydroxydecanoyl-[acyl-carrier protein]. (3R)-3-Hydroxydecanoyl-[acyl-carrier protein] + NADP+ <=> 3-Oxodecanoyl-[acp] + NADPH (R04534, EC 1.1.1.100). Catalysed by 3-oxoacyl-[acyl-carrier protein] reductase: EAE_02335, fabG, EAE_12625, EAE_13695, EAE_19740.
15) (3R)-3-Hydroxydecanoyl-[acyl-carrier protein] <=> trans-Dec-2-enoyl-[acp]. (3R)-3-Hydroxydecanoyl-[acyl-carrier protein] <=> trans-Dec-2-enoyl-[acp] + H2O (R04535, EC 4.2.1.59). Catalysed by 3-hydroxyacyl-[acyl-carrier protein] dehydratase / trans-2-decenoyl-[acyl-carrier protein] isomerase: EAE_15335; 3-hydroxyacyl-[acyl-carrier-protein] dehydratase: fabZ.
16) trans-Dec-2-enoyl-[acp] <=> Decanoyl-[acp]. Decanoyl-[acp] + NAD+ <=> trans-Dec-2-enoyl-[acp] + NADH + H+ (R04961, EC 1.3.1.9). Catalysed by enoyl-[acyl-carrier protein] reductase I: EAE_21270. Alternatively: Decanoyl-[acp] + NADP+ <=> trans-Dec-2-enoyl-[acp] + NADPH + H+ (R04962, EC 1.3.1.10). Catalysed by enoyl-[acyl-carrier protein] reductase I: EAE_21270.
17) Decanoyl-[acp] + Malonyl-[acyl-carrier protein] => 3-Oxododecanoyl-[acp]. Decanoyl-[acp] + Malonyl-[acyl-carrier protein] <=> 3-Oxododecanoyl-[acp] + CO2 + Acyl-carrier protein (R04963, EC 2.3.1.179, 2.3.1.41). Catalysed by 3-oxoacyl-[acyl-carrier-protein] synthase I: EAE_05645, EAE_24615; 3-oxoacyl-[acyl-carrier-protein] synthase II: EAE_05660, EAE_16385.
18) 3-Oxododecanoyl-[acp] <=> (3R)-3-Hydroxydodecanoyl-[acyl-carrier protein]. (3R)-3-Hydroxydodecanoyl-[acyl-carrier protein] + NADP+ <=> 3-Oxododecanoyl-[acp] + NADPH + H+ (R04964, EC 1.1.1.100). Catalysed by 3-oxoacyl-[acyl-carrier protein] reductase: EAE_02335, fabG, EAE_12625, EAE_13695, EAE_19740.
19) (3R)-3-Hydroxydodecanoyl-[acyl-carrier protein] <=> trans-Dodec-2-enoyl-[acp]. (3R)-3-Hydroxydodecanoyl-[acyl-carrier protein] <=> trans-Dodec-2-enoyl-[acp] + H2O (R04965, EC 4.2.1.59). Catalysed by 3-hydroxyacyl-[acyl-carrier protein] dehydratase / trans-2-decenoyl-[acyl-carrier protein] isomerase: EAE_15335; 3-hydroxyacyl-[acyl-carrier-protein] dehydratase: fabZ.
20) trans-Dodec-2-enoyl-[acp] <=> Dodecanoyl-[acyl-carrier protein]. Dodecanoyl-[acyl-carrier protein] + NAD+ <=> trans-Dodec-2-enoyl-[acp] + NADH + H+ (R04724, EC 1.3.1.9). Catalysed by enoyl-[acyl-carrier protein] reductase I: EAE_21270. Alternatively: Dodecanoyl-[acyl-carrier protein] + NADP+ <=> trans-Dodec-2-enoyl-[acp] + NADPH + H+ (R04725, EC 1.3.1.10). Catalysed by enoyl-[acyl-carrier protein] reductase I: EAE_21270.
21) Dodecanoyl-[acyl-carrier protein] + Malonyl-[acyl-carrier protein] => 3-Oxotetradecanoyl-[acp]. Dodecanoyl-[acyl-carrier protein] + Malonyl-[acyl-carrier protein] <=> 3-Oxotetradecanoyl-[acp] + CO2 + Acyl-carrier protein (R04726, EC 2.3.1.179, 2.3.1.41). Catalysed by 3-oxoacyl-[acyl-carrier-protein] synthase I: EAE_05645, EAE_24615; 3-oxoacyl-[acyl-carrier-protein] synthase II: EAE_05660, EAE_16385.
22) 3-Oxotetradecanoyl-[acp] <=> (3R)-3-Hydroxytetradecanoyl-[acyl-carrier protein]. (3R)-3-Hydroxytetradecanoyl-[acyl-carrier protein] + NADP+ <=> 3-Oxotetradecanoyl-[acp] + NADPH + H+ (R04566, EC 1.1.1.100). Catalysed by 3-oxoacyl-[acyl-carrier protein] reductase: EAE_02335, fabG, EAE_12625, EAE_13695, EAE_19740.
23) (3R)-3-Hydroxytetradecanoyl-[acyl-carrier protein] <=> trans-Tetradec-2-enoyl-[acp]. (3R)-3-Hydroxytetradecanoyl-[acyl-carrier protein] <=> trans-Tetradec-2-enoyl-[acp] + H2O (R04568, EC 4.2.1.59). Catalysed by 3-hydroxyacyl-[acyl-carrier protein] dehydratase / trans-2-decenoyl-[acyl-carrier protein] isomerase: EAE_15335; 3-hydroxyacyl-[acyl-carrier-protein] dehydratase: fabZ.
24) trans-Tetradec-2-enoyl-[acp] <=> Tetradecanoyl-[acp]. Tetradecanoyl-[acp] + NAD+ <=> trans-Tetradec-2-enoyl-[acp] + NADH + H+ (R04966, EC 1.3.1.9). Catalysed by enoyl-[acyl-carrier protein] reductase I: EAE_21270. Alternatively: Tetradecanoyl-[acp] + NADP+ <=> trans-Tetradec-2-enoyl-[acp] + NADPH + H+ (R04967, EC 1.3.1.10). Catalysed by enoyl-[acyl-carrier protein] reductase I: EAE_21270.
25) Tetradecanoyl-[acp] + Malonyl-[acyl-carrier protein] => 3-Oxohexadecanoyl-[acp]. Tetradecanoyl-[acp] + Malonyl-[acyl-carrier protein] <=> 3-Oxohexadecanoyl-[acp] + CO2 + Acyl-carrier protein (R04968, EC 2.3.1.179, 2.3.1.41). Catalysed by 3-oxoacyl-[acyl-carrier-protein] synthase I: EAE_05645, EAE_24615; 3-oxoacyl-[acyl-carrier-protein] synthase II: EAE_05660, EAE_16385.
26) 3-Oxohexadecanoyl-[acp] <=> (3R)-3-Hydroxypalmitoyl-[acyl-carrier protein]. (3R)-3-Hydroxypalmitoyl-[acyl-carrier protein] + NADP+ <=> 3-Oxohexadecanoyl-[acp] + NADPH + H+ (R04543, EC 1.1.1.100). Catalysed by 3-oxoacyl-[acyl-carrier protein] reductase: EAE_02335, fabG, EAE_12625, EAE_13695, EAE_19740.
27) (3R)-3-Hydroxypalmitoyl-[acyl-carrier protein] <=> trans-Hexadec-2-enoyl-[acp]. (3R)-3-Hydroxypalmitoyl-[acyl-carrier protein] <=> trans-Hexadec-2-enoyl-[acp] + H2O (R04544, EC 4.2.1.59). Catalysed by 3-hydroxyacyl-[acyl-carrier protein] dehydratase / trans-2-decenoyl-[acyl-carrier protein] isomerase: EAE_15335; 3-hydroxyacyl-[acyl-carrier-protein] dehydratase: fabZ.
28) trans-Hexadec-2-enoyl-[acp] <=> Hexadecanoyl-[acp]. Hexadecanoyl-[acp] + NAD+ <=> trans-Hexadec-2-enoyl-[acp] + NADH + H+ (R04969, EC 1.3.1.9). Catalysed by enoyl-[acyl-carrier protein] reductase I: EAE_21270. Alternatively: Hexadecanoyl-[acp] + NADP+ <=> trans-Hexadec-2-enoyl-[acp] + NADPH + H+ (R04970, EC 1.3.1.10). Catalysed by enoyl-[acyl-carrier protein] reductase I: EAE_21270.

[Fatty acid biosynthesis, initiation (module M00082, complete in this genome)]
1) Acetyl-CoA <=> Malonyl-CoA. ATP + Acetyl-CoA + HCO3- <=> ADP + Orthophosphate + Malonyl-CoA (R00742, EC 6.4.1.2). Catalysed by acetyl-CoA carboxylase, biotin carboxylase subunit: EAE_04700; acetyl-CoA carboxylase carboxyl transferase subunit alpha: EAE_11720; acetyl-CoA carboxylase carboxyl transferase subunit beta: EAE_24580; acetyl-CoA carboxylase biotin carboxyl carrier protein: EAE_04695.
2) Malonyl-CoA => Malonyl-[acyl-carrier protein]. Malonyl-CoA + Acyl-carrier protein <=> CoA + Malonyl-[acyl-carrier protein] (R01626, EC 2.3.1.39). Catalysed by [acyl-carrier-protein] S-malonyltransferase: EAE_12685, EAE_16370.
3) From the substrate of step 1: Acetyl-CoA => Acetyl-[acyl-carrier protein]. Reaction R01624. No gene is listed for this step.
4) Acetyl-[acyl-carrier protein] + Malonyl-[acyl-carrier protein] => Acetoacetyl-[acp]. Reaction R04355 (EAE_05645, EAE_24615, EAE_05660, EAE_16385), as in step 1 of module M00083.
* Alternative to steps 3-4: Acetyl-CoA + Malonyl-[acyl-carrier protein] => Acetoacetyl-[acp]. Acetyl-CoA + Malonyl-[acyl-carrier protein] <=> Acetoacetyl-[acp] + CoA + CO2 (R10707, EC 2.3.1.180). Catalysed by 3-oxoacyl-[acyl-carrier-protein] synthase III: EAE_16365.

[Further reactions]
* Hexadecanoic acid => Palmitoyl-CoA. ATP + Hexadecanoic acid + CoA <=> AMP + Palmitoyl-CoA + Diphosphate (R01280, EC 6.2.1.3). Catalysed by long-chain-fatty-acid---CoA ligase: EAE_22550.
* Acyl-[acyl-carrier protein] + Malonyl-[acyl-carrier protein] => 3-Oxoacyl-[acyl-carrier protein]. Acyl-[acyl-carrier protein] + Malonyl-[acyl-carrier protein] <=> 3-Oxoacyl-[acyl-carrier protein] + CO2 + Acyl-carrier protein (R02768, EC 2.3.1.179, 2.3.1.41). Catalysed by 3-oxoacyl-[acyl-carrier-protein] synthase I: EAE_05645, EAE_24615; 3-oxoacyl-[acyl-carrier-protein] synthase II: EAE_05660, EAE_16385.
* 3-Oxoacyl-[acyl-carrier protein] <=> (3R)-3-Hydroxyacyl-[acyl-carrier protein]. (3R)-3-Hydroxyacyl-[acyl-carrier protein] + NADP+ <=> 3-Oxoacyl-[acyl-carrier protein] + NADPH + H+ (R02767, EC 1.1.1.100). Catalysed by 3-oxoacyl-[acyl-carrier protein] reductase: EAE_02335, fabG, EAE_12625, EAE_13695, EAE_19740.
* (3R)-3-Hydroxyacyl-[acyl-carrier protein] <=> trans-2,3-Dehydroacyl-[acyl-carrier protein]. (3R)-3-Hydroxyacyl-[acyl-carrier protein] <=> trans-2,3-Dehydroacyl-[acyl-carrier protein] + H2O (R10208, EC 4.2.1.59). Catalysed by 3-hydroxyacyl-[acyl-carrier protein] dehydratase / trans-2-decenoyl-[acyl-carrier protein] isomerase: EAE_15335; 3-hydroxyacyl-[acyl-carrier-protein] dehydratase: fabZ.
* trans-2,3-Dehydroacyl-[acyl-carrier protein] <=> Acyl-[acyl-carrier protein]. Acyl-[acyl-carrier protein] + NAD+ <=> trans-2,3-Dehydroacyl-[acyl-carrier protein] + NADH + H+ (R01403, EC 1.3.1.9). Catalysed by enoyl-[acyl-carrier protein] reductase I: EAE_21270.
* trans-2,3-Dehydroacyl-[acyl-carrier protein] <=> Acyl-[acyl-carrier protein]. Acyl-[acyl-carrier protein] + NADP+ <=> trans-2,3-Dehydroacyl-[acyl-carrier protein] + NADPH + H+ (R01404, EC 1.3.1.10). Catalysed by enoyl-[acyl-carrier protein] reductase I: EAE_21270.
* Hexadecanoyl-[acp] + Malonyl-[acyl-carrier protein] => 3-Oxostearoyl-[acp]. Hexadecanoyl-[acp] + Malonyl-[acyl-carrier protein] <=> 3-Oxostearoyl-[acp] + Acyl-carrier protein + CO2 (R07762, EC 2.3.1.179, 2.3.1.41). Catalysed by 3-oxoacyl-[acyl-carrier-protein] synthase I: EAE_05645, EAE_24615; 3-oxoacyl-[acyl-carrier-protein] synthase II: EAE_05660, EAE_16385.
* 3-Oxostearoyl-[acp] <=> (3R)-3-Hydroxyoctadecanoyl-[acyl-carrier protein]. 3-Oxostearoyl-[acp] + NADPH + H+ <=> (3R)-3-Hydroxyoctadecanoyl-[acyl-carrier protein] + NADP+ (R07763, EC 1.1.1.100). Catalysed by 3-oxoacyl-[acyl-carrier protein] reductase: EAE_02335, fabG, EAE_12625, EAE_13695, EAE_19740.
* (3R)-3-Hydroxyoctadecanoyl-[acyl-carrier protein] <=> (2E)-Octadecenoyl-[acp]. (3R)-3-Hydroxyoctadecanoyl-[acyl-carrier protein] <=> (2E)-Octadecenoyl-[acp] + H2O (R07764, EC 2.3.1.-, 4.2.1.-). Catalysed by 3-hydroxyacyl-[acyl-carrier-protein] dehydratase: fabZ.
* (2E)-Octadecenoyl-[acp] <=> Octadecanoyl-[acyl-carrier protein]. (2E)-Octadecenoyl-[acp] + NADH + H+ <=> Octadecanoyl-[acyl-carrier protein] + NAD+ (R07765, EC 1.3.1.9). Catalysed by enoyl-[acyl-carrier protein] reductase I: EAE_21270.
* trans-Dec-2-enoyl-[acp] <=> cis-Dec-3-enoyl-[acp] (R07639, EC 5.3.3.14). Catalysed by 3-hydroxyacyl-[acyl-carrier protein] dehydratase / trans-2-decenoyl-[acyl-carrier protein] isomerase: EAE_15335.
* Long-chain fatty acid => Long-chain acyl-CoA. ATP + Long-chain fatty acid + CoA <=> AMP + Diphosphate + Long-chain acyl-CoA (R00390, EC 6.2.1.3). Catalysed by long-chain-fatty-acid---CoA ligase: EAE_22550.

[Other genes on the map]
* EAE_05595: hypothetical protein [K02078]
* EAE_05600: acyl carrier protein [K02078]
* EAE_12635: putative acyl-carrier protein [K02078]
* EAE_16380: hypothetical protein [K02078]

[Compounds on the reference map, across all species]
Acetyl-CoA; Malonyl-CoA; Palmitoyl-CoA; Acyl-[acyl-carrier protein]; Acyl-carrier protein; Hexadecanoic acid; Malonate; Long-chain fatty acid; 3-Oxoacyl-[acyl-carrier protein]; trans-2,3-Dehydroacyl-[acyl-carrier protein]; (9Z)-Octadecenoic acid; Oleoyl-[acyl-carrier protein]; Malonyl-[acyl-carrier protein]; (3R)-3-Hydroxyacyl-[acyl-carrier protein]; Octadecanoic acid; Decanoic acid; Dodecanoic acid; Long-chain acyl-CoA; Acetyl-[acyl-carrier protein]; Octadecanoyl-[acyl-carrier protein]; cis-Dec-3-enoyl-[acp]; But-2-enoyl-[acyl-carrier protein]; (3R)-3-Hydroxybutanoyl-[acyl-carrier protein]; (3R)-3-Hydroxydecanoyl-[acyl-carrier protein]; (3R)-3-Hydroxyoctanoyl-[acyl-carrier protein]; (3R)-3-Hydroxypalmitoyl-[acyl-carrier protein]; (3R)-3-Hydroxytetradecanoyl-[acyl-carrier protein]; Dodecanoyl-[acyl-carrier protein]; Acetoacetyl-[acp]; Butyryl-[acp]; 3-Oxohexanoyl-[acp]; (3R)-3-Hydroxyhexanoyl-[acyl-carrier protein]; trans-Hex-2-enoyl-[acp]; Hexanoyl-[acp]; 3-Oxooctanoyl-[acp]; trans-Oct-2-enoyl-[acp]; Octanoyl-[acp]; 3-Oxodecanoyl-[acp]; trans-Dec-2-enoyl-[acp]; Decanoyl-[acp]; 3-Oxododecanoyl-[acp]; (3R)-3-Hydroxydodecanoyl-[acyl-carrier protein]; trans-Dodec-2-enoyl-[acp]; 3-Oxotetradecanoyl-[acp]; trans-Tetradec-2-enoyl-[acp]; Tetradecanoyl-[acp]; 3-Oxohexadecanoyl-[acp]; trans-Hexadec-2-enoyl-[acp]; Hexadecanoyl-[acp]; Octanoic acid; Tetradecanoic acid; (9Z)-Hexadecenoic acid; 3-Oxostearoyl-[acp]; (3R)-3-Hydroxyoctadecanoyl-[acyl-carrier protein]; (2E)-Octadecenoyl-[acp]; Hexadecenoyl-[acyl-carrier protein]; Long-chain acyl-[acyl-carrier protein]; n-7 Unsaturated acyl-[acyl-carrier protein]

[Modules complete in this genome]
* beta-Oxidation, acyl-CoA synthesis (M00086)
* Fatty acid biosynthesis, initiation (M00082)
* Fatty acid biosynthesis, elongation (M00083)

[Related pathways]
* Citrate cycle (TCA cycle); Fatty acid degradation; beta-Alanine metabolism; Glycerolipid metabolism; Glycerophospholipid metabolism; Pyruvate metabolism; Lipoic acid metabolism
